Organism: Petrotoga mobilis SJ95, genome GCF_000018605.1 (Thermotogota); 6 of 9 orthologous groups of one pathway present.

- SecA, Preprotein translocase subunit SecA (COG0653): PMOB_RS04460 (WP_012208689.1, 824 aa)
- SecE, Preprotein translocase subunit SecE (COG0690): PMOB_RS01860 (WP_012208210.1, 72 aa)
- SecY, Preprotein translocase subunit SecY (COG0201): PMOB_RS03975 (WP_012208597.1, 426 aa)
- Srp, Signal recognition particle GTPase Srp/Ffh (COG0541): PMOB_RS01645 (WP_012208168.1, 439 aa)
- FtsY, Signal recognition particle GTPase FtsY (COG0552): PMOB_RS08820 (WP_012209504.1, 304 aa)
- YidC, Membrane protein insertase Oxa1/YidC/SpoIIIJ (COG0706): PMOB_RS03155 (WP_049755240.1, 462 aa)
Not found in this genome: SecB (COG1952), SecG (COG1314), Oxa1 (COG1422)

Pathway or system: Sec pathway.
